FMN biosynthesis in Veronia nyctiphanis

Class: Cofactor biosynthesis. Proteins placed by automatic annotation (unreviewed entries).

Sub-pathway: FMN from riboflavin (ATP route)
Step 1 of 1: riboflavin kinase (EC 2.7.1.26); FAD synthase (EC 2.7.7.2). Genes: CS022_07265 (A0A4Q0YRP8)
  riboflavin + ATP = FMN + ADP + H(+) [RHEA:14357]
  FMN + ATP + H(+) = FAD + diphosphate [RHEA:17237]
